Organism: Actinomyces radicidentis. Proteins placed by automatic annotation (unreviewed entries).

Other members. Genes: AXF14_01810 (A0A109W246)

Pathway: malonyl-CoA biosynthesis (lipid metabolism) in Actinomyces radicidentis.
